# Cell wall organisation > cutin and suberin > cuticular lipid formation > omega-hydroxy fatty acyl dehydrogenase

Organism: Eragrostis curvula
Source: MapMan bin assignment (PLAZA 5.0)

Genes assigned to this bin (3):
- EJB05_42786
- EJB05_49362
- EJB05_49422

Identifier: 21.9.1.4
Parent bin: Cell wall organisation > cutin and suberin > cuticular lipid formation
